Peptidoglycan biosynthesis in Klebsiella quasipneumoniae
Subsystem of Klebsiella_quasipneumoniae_IF1SW_B2 (RamanLab/Metabolic-Modelling-of-the-ISS-Microbiome), a genome-scale metabolic model of Klebsiella quasipneumoniae. It holds 3 reactions.
The model file names no subsystems; reactions are grouped by the subsystem or pathway that their identifiers have in BiGG, VMH, KEGG or MetaCyc, so a group may be only a fragment of its pathway.

1. Undecaprenyl-diphosphate phosphohydrolase (rxn03901_c0), EC 3.6.1.27
   H2O + Bactoprenyl diphosphate → Phosphate + Undecaprenylphosphate + 2 H+  (cytosol)

2. UDP-N-acetylmuramoyl-L-alanyl-gamma-D-glutamyl-meso-2,6-diaminopimeloyl-D-alanyl-D-alanine:undecaprenyl-phosphate phospho-N-acetylmuramoyl-pentapeptide-transferase (rxn03904_c0), EC 2.7.8.13
   Undecaprenylphosphate + UDP-N-acetylmuramoyl-L-alanyl-D-glutamyl-6-carboxy-L-lysyl-D-alanyl- D-alanine → Undecaprenyl-diphospho-N-acetylmuramoyl-L-alanyl-D-glutamyl-meso-2-6-diaminopimeloyl-D-alanyl-D-alanine + UMP  (cytosol)

3. UDP-N-acetyl-D-glucosamine:undecaprenyl-diphospho-N-acetylmuramoyl-L-alanyl-gamma-D-glutamyl-meso-2,6-diaminopimeloyl-D-alanyl-D-alanine 4-beta-N-acetylglucosaminlytransferase (rxn03408_c0), EC 2.4.1.227
   UDP-N-acetylglucosamine + Undecaprenyl-diphospho-N-acetylmuramoyl-L-alanyl-D-glutamyl-meso-2-6-diaminopimeloyl-D-alanyl-D-alanine → UDP + Undecaprenyl-diphospho-N-acetylmuramoyl--N-acetylglucosamine-L-ala-D-glu-meso-2-6-diaminopimeloyl-D-ala-D-ala  (cytosol)